# Type II diabetes mellitus - Oryx dammah (scimitar-horned oryx)
KEGG pathway oda04930
Organism: Oryx dammah (scimitar-horned oryx) (Eukaryotes > Animals > Mammals > Artiodactyla)
The steps and any description are KEGG's general ones. This genome's genes are matched to them by orthology.
Class: Human Diseases > Endocrine and metabolic disease

Interactions and regulation (reference wiring, genes placed by orthology):
  ADIPOQ acts indirectly on SLC2A4.
  INS activates INSR.
  INSR activates IRS1 and IRS1 group (IRS1, IRS2, IRS4, 120879389 [IRS3]).
  INSR acts indirectly on MAPK1/MAPK3/120882996 [ERK].
  IRS1 group activates PIK3CB group (PIK3CB, PIK3CA, PIK3CD, PIK3R2, PIK3R1, 120856226 [PIK3R1_2_3]).
  PIK3CB group acts indirectly on SLC2A4, MTOR and PRKCZ.
  PRKCZ inhibits IRS1 group by phosphorylation.
  MTOR inhibits IRS1 group by phosphorylation.
  IRS1 activates PIK3CB group.
  MAPK1/MAPK3/120882996 [ERK] acts indirectly on IRS1 group.
  TNF acts indirectly on IKBKB, MAPK10/MAPK9/MAPK8 and MTOR.
  MAPK10/MAPK9/MAPK8 inhibits IRS1 group by phosphorylation.
  MAPK10/MAPK9/MAPK8 is linked to Fatty acid (relation type not given).
  IKBKB inhibits IRS1 group by phosphorylation.
  IKBKB is linked to Fatty acid (relation type not given).
  SOCS1 group (SOCS1, SOCS2, SOCS3, SOCS4) inhibits IRS1 group and INSR.
  PRKCE/PRKCD inhibits IRS1 group by phosphorylation.
  PRKCE/PRKCD is linked to D-Glucose (relation type not given).
  PDX1 induces expression of INS.
  ABCC8 is linked to ATP (relation type not given).
  ABCC8 acts indirectly on CACNA1A group (CACNA1A, CACNA1B, CACNA1C, CACNA1D, CACNA1E, CACNA1G).
  CACNA1A group is linked to INS via Calcium cation.
  KCNJ11 is linked to ATP and Potassium cation (relation type not given).
  KCNJ11 acts indirectly on CACNA1A group.
  MAFA induces expression of INS.
  SLC2A2 is linked to D-Glucose (relation type not given).
  HK2 group (HK2, HK3, HK1, HKDC1, GCK) is linked to D-Glucose (relation type not given).
  HK2 group acts indirectly on PKM/PKLR/120860842 [PK].
  PKM/PKLR/120860842 [PK] is linked to Pyruvate (relation type not given).

Genes:
  HK2 (120851230): LOW QUALITY PROTEIN: hexokinase-2 [K00844; EC 2.7.1.1]
  HK3 (120863872): hexokinase-3 [K00844; EC 2.7.1.1]
  HK1 (120865186): hexokinase-1 [K00844; EC 2.7.1.1]
  HKDC1 (120865189): hexokinase HKDC1 isoform X1 [K00844; EC 2.7.1.1]
  PKM (120853506): pyruvate kinase PKM isoform X1 [K00873; EC 2.7.1.40]
  120860842: pyruvate kinase PKM isoform X1 [K00873; EC 2.7.1.40]
  PIK3CB (120857849): phosphatidylinositol 4,5-bisphosphate 3-kinase catalytic subunit beta isoform [K00922; EC 2.7.1.153]
  PIK3CA (120871400): phosphatidylinositol 4,5-bisphosphate 3-kinase catalytic subunit alpha isoform [K00922; EC 2.7.1.153]
  PIK3CD (120880186): phosphatidylinositol 4,5-bisphosphate 3-kinase catalytic subunit delta isoform isoform X1 [K00922; EC 2.7.1.153]
  120856226: phosphatidylinositol 3-kinase regulatory subunit gamma [K02649]
  PIK3R2 (120864210): phosphatidylinositol 3-kinase regulatory subunit beta isoform X1 [K02649]
  PIK3R1 (120879604): phosphatidylinositol 3-kinase regulatory subunit alpha isoform X1 [K02649]
  TNF (120870534): tumor necrosis factor [K03156]
  CACNA1A (120864066): voltage-dependent P/Q-type calcium channel subunit alpha-1A isoform X1 [K04344]
  MAPK1 (120871418): mitogen-activated protein kinase 1 [K04371; EC 2.7.11.24]
  MAPK3 (120876943): mitogen-activated protein kinase 3 [K04371; EC 2.7.11.24]
  120882996: mitogen-activated protein kinase 1-like [K04371; EC 2.7.11.24]
  MAPK10 (120861535): mitogen-activated protein kinase 10 isoform X1 [K04440; EC 2.7.11.24]
  MAPK9 (120864358): mitogen-activated protein kinase 9 isoform X1 [K04440; EC 2.7.11.24]
  MAPK8 (120865345): mitogen-activated protein kinase 8 isoform X1 [K04440; EC 2.7.11.24]
  INS (120874170): insulin [K04526]
  INSR (120863920): insulin receptor isoform X1 [K04527; EC 2.7.10.1]
  SOCS1 (120855768): suppressor of cytokine signaling 1 [K04694]
  SOCS2 (120858377): suppressor of cytokine signaling 2 [K04695]
  SOCS3 (120866823): suppressor of cytokine signaling 3 [K04696]
  SOCS4 (120852914): suppressor of cytokine signaling 4 [K04697]
  CACNA1B (120852240): voltage-dependent N-type calcium channel subunit alpha-1B isoform X1 [K04849]
  CACNA1C (120857839): voltage-dependent L-type calcium channel subunit alpha-1C isoform X1 [K04850]
  CACNA1D (120868392): voltage-dependent L-type calcium channel subunit alpha-1D isoform X1 [K04851]
  CACNA1E (120880491): voltage-dependent R-type calcium channel subunit alpha-1E [K04852]
  CACNA1G (120867316): voltage-dependent T-type calcium channel subunit alpha-1G isoform X1 [K04854]
  KCNJ11 (120876410): ATP-sensitive inward rectifier potassium channel 11 [K05004]
  ABCC8 (120876401): ATP-binding cassette sub-family C member 8 isoform X1 [K05032]
  PRKCD (120868385): protein kinase C delta type isoform X1 [K06068; EC 2.7.11.13]
  IRS2 (120883252): insulin receptor substrate 2 [K07187]
  SLC2A4 (120866070): solute carrier family 2, facilitated glucose transporter member 4 [K07191]
  MTOR (120880214): serine/threonine-protein kinase mTOR [K07203; EC 2.7.11.1]
  IKBKB (120865846): inhibitor of nuclear factor kappa-B kinase subunit beta isoform X1 [K07209; EC 2.7.11.10]
  ADIPOQ (120872466): adiponectin isoform X1 [K07296]
  SLC2A2 (120869759): solute carrier family 2, facilitated glucose transporter member 2 [K07593]
  PDX1 (120882923): insulin promoter factor 1 [K07594]
  MAFA (120878767): transcription factor MAFA [K07595]
  PKLR (120855736): pyruvate kinase PKLR [K12406; EC 2.7.1.40]
  GCK (120877500): hexokinase-4 [K12407; EC 2.7.1.2]
  IRS1 (120854447): insulin receptor substrate 1 [K16172]
  120879389: insulin receptor substrate 1-like [K17445]
  IRS4 (120881381): insulin receptor substrate 4 [K17446]
  PRKCE (120851733): protein kinase C epsilon type isoform X1 [K18050; EC 2.7.11.13]
  PRKCZ (120880614): protein kinase C zeta type isoform X1 [K18952; EC 2.7.11.13]
